A KEGG organism pathway
Organism: Levilactobacillus brevis ATCC 367 (Prokaryotes > Bacteria > Bacilli > Levilactobacillus)
Genes are placed on KEGG's reference pathway by orthology. The organism may not use every step.

Reaction sequence 1
(1) D-Galactose <=> alpha-D-Galactose (R10619, EC 5.1.3.3). Catalysed by aldose 1-epimerase: LVIS_1908.
(2) alpha-D-Galactose => alpha-D-Galactose 1-phosphate. ATP + alpha-D-Galactose <=> ADP + alpha-D-Galactose 1-phosphate (R01092, EC 2.7.1.6). Catalysed by galactokinase: LVIS_1904.
(3) alpha-D-Galactose 1-phosphate + UDP-glucose <=> UDP-alpha-D-galactose + D-Glucose 1-phosphate. UDP-glucose + alpha-D-Galactose 1-phosphate <=> D-Glucose 1-phosphate + UDP-alpha-D-galactose (R00955, EC 2.7.7.12). Catalysed by UDPglucose--hexose-1-phosphate uridylyltransferase: LVIS_1902.
(4) UDP-alpha-D-galactose <=> UDP-glucose. UDP-glucose <=> UDP-alpha-D-galactose (R00291, EC 5.1.3.2). Catalysed by UDP-glucose 4-epimerase: LVIS_1903.

Further reactions
  Galactitol => Galactitol 1-phosphate. Galactitol + Protein N(pi)-phospho-L-histidine <=> Galactitol 1-phosphate + Protein histidine (R05570, EC 2.7.1.200). Catalysed by galactitol PTS system EIIC component: LVIS_0328.
  D-Galactose <=> D-Tagatose (R13545, EC 5.3.1.4). Catalysed by L-arabinose isomerase: LVIS_1740.
  Lactose => alpha-D-Glucose + D-Galactose. Lactose + H2O <=> alpha-D-Glucose + D-Galactose (R01678, EC 3.2.1.23). Catalysed by beta-galactosidase: LVIS_2258, LVIS_2259.
  alpha-D-Glucose <=> alpha-D-Glucose 6-phosphate. ATP + alpha-D-Glucose <=> ADP + alpha-D-Glucose 6-phosphate (R01786, EC 2.7.1.2). Catalysed by glucokinase: LVIS_0996.
  Galactan => D-Galactose. Galactan + H2O <=> D-Galactose + Galactan (R01105, EC 3.2.1.23). Catalysed by beta-galactosidase: LVIS_2258, LVIS_2259.
  alpha-D-Galactosyl-(1->3)-1D-myo-inositol <=> D-Galactose + myo-Inositol. alpha-D-Galactosyl-(1->3)-1D-myo-inositol + H2O <=> myo-Inositol + D-Galactose (R01194, EC 3.2.1.22). Catalysed by alpha-galactosidase: LVIS_1758.
  Raffinose => Sucrose. Raffinose + H2O <=> D-Galactose + Sucrose (R01103, EC 3.2.1.22). Catalysed by alpha-galactosidase: LVIS_1758.
  Sucrose => D-Glucose + D-Fructose. Sucrose + H2O <=> D-Fructose + D-Glucose (R00801, EC 3.2.1.10, 3.2.1.20). Catalysed by oligo-1,6-glucosidase: LVIS_2180; alpha-glucosidase: LVIS_0137, LVIS_0309.
  Melibiose => D-Galactose + D-Glucose. Melibiose + H2O <=> D-Galactose + D-Glucose (R01101, EC 3.2.1.22). Catalysed by alpha-galactosidase: LVIS_1758.
  Stachyose => D-Galactose + Raffinose. Stachyose + H2O <=> Raffinose + D-Galactose (R03634, EC 3.2.1.22). Catalysed by alpha-galactosidase: LVIS_1758.
  D-Gal alpha 1->6D-Gal alpha 1->6D-Glucose => Melibiose + D-Galactose. D-Gal alpha 1->6D-Gal alpha 1->6D-Glucose + H2O <=> D-Galactose + Melibiose (R05549, EC 3.2.1.22). Catalysed by alpha-galactosidase: LVIS_1758.
  D-Glucose 1-phosphate <=> UDP-glucose. UTP + D-Glucose 1-phosphate <=> Diphosphate + UDP-glucose (R00289, EC 2.7.7.9). Catalysed by UTP--glucose-1-phosphate uridylyltransferase: LVIS_0644.
  D-Glucose 1-phosphate <=> alpha-D-Glucose 6-phosphate (R00959, EC 5.4.2.2). Catalysed by phosphoglucomutase: LVIS_1907.
  3-beta-D-Galactosyl-sn-glycerol <=> Glycerol + D-Galactose. 3-beta-D-Galactosyl-sn-glycerol + H2O <=> D-Galactose + Glycerol (R01104, EC 3.2.1.22). Catalysed by alpha-galactosidase: LVIS_1758.
  Epimelibiose <=> D-Mannose + D-Galactose. Epimelibiose + H2O <=> D-Mannose + D-Galactose (R01329, EC 3.2.1.22). Catalysed by alpha-galactosidase: LVIS_1758.
  Melibiitol <=> D-Sorbitol + D-Galactose. Melibiitol + H2O <=> D-Sorbitol + D-Galactose (R02926, EC 3.2.1.22). Catalysed by alpha-galactosidase: LVIS_1758.

This pathway is Galactose metabolism - Levilactobacillus brevis ATCC 367.
KEGG pathway lbr00052
Class: Metabolism > Carbohydrate metabolism

Modules complete in this genome
  Galactose degradation, Leloir pathway, galactose => alpha-D-glucose-1P (M00632)
  UDP-Gal biosynthesis, Gal => UDP-Gal (M00554)
